Galactose metabolism in Actinomyces cardiffensis F0333
Subsystem of AGORA2 Actinomyces cardiffensis F0333, a genome-scale metabolic model of Actinomyces cardiffensis F0333, version 2.01. It holds 3 reactions and 5 genes.

1. 2-dehydro-3-deoxy-6-phosphogalactonate aldolase (DDPGALA), EC 4.1.2.21
   2-Dehydro-3-deoxy-D-galactonate 6-phosphate <=> Glyceraldehyde 3-phosphate + Pyruvate  (cytosol)
   Genes: g.32379.CDS.1497

2. UTP-Glucose-1-Phosphate Uridylyltransferase (GALU), EC 2.7.7.9
   D-Glucose 1-phosphate + H+ + UTP <=> Diphosphate + UDPglucose  (cytosol)
   Genes: g.32379.CDS.210

3. UDPglucose 4-Epimerase (UDPG4E), EC 5.1.3.2
   UDPglucose <=> UDP-D-galactose(2-)  (cytosol)
   Genes: g.32379.CDS.1726 or g.32379.CDS.385 or g.32379.CDS.783